Organism: Micromonospora sediminicola. Proteins placed by automatic annotation (unreviewed entries).

Sub-pathway: selenocysteinyl-tRNA(Sec) from L-seryl-tRNA(Sec) (bacterial route)
Step 1 of 1: L-seryl-tRNA(Sec) selenium transferase (EC 2.9.1.1). Genes: selA (GA0070622_3640, A0A1A9BC12)
  L-seryl-tRNA(Sec) + selenophosphate + H(+) = L-selenocysteinyl-tRNA(Sec) + phosphate [RHEA:22728]

Pathway: selenocysteinyl-tRNA(Sec) biosynthesis (aminoacyl-trna biosynthesis) in Micromonospora sediminicola.
